3-deoxy-D-manno-octulosonate biosynthesis in Saccharophagus degradans 2-40

Class: Carbohydrate biosynthesis. Proteins placed by automatic annotation (unreviewed entries).

Sub-pathway: 3-deoxy-D-manno-octulosonate from D-ribulose 5-phosphate
Step 2 of 3: 3-deoxy-8-phosphooctulonate synthase (EC 2.5.1.55). Genes: kdsA (Sde_1244, Q21LC3)
  D-arabinose 5-phosphate + phosphoenolpyruvate + H2O = 3-deoxy-alpha-D-manno-2-octulosonate-8-phosphate + phosphate [RHEA:14053]
